Pathway: Base excision repair - Klebsiella pneumoniae subsp. pneumoniae KPNIH30
KEGG pathway kpw03410
Organism: Klebsiella pneumoniae subsp. pneumoniae KPNIH30 (Prokaryotes > Bacteria > Enterobacteria > Klebsiella)
Derived from the reference map by orthology, which does not show that the pathway is active here.
Class: Genetic Information Processing > Replication and repair

Genes
KPNIH30_15030: endonuclease III [K10773; EC 3.2.2.-, 4.2.99.18]
KPNIH30_20080: uracil-DNA glycosylase [K03648; EC 3.2.2.27]
KPNIH30_22475: adenine glycosylase [K03575; EC 3.2.2.31]
KPNIH30_25905: formamidopyrimidine-DNA glycosylase [K10563; EC 3.2.2.23, 4.2.99.18]
KPNIH30_08035: endonuclease VIII [K05522; EC 3.2.2.-, 4.2.99.18]
KPNIH30_18095: 3-methyladenine DNA glycosylase [K01247; EC 3.2.2.21]
KPNIH30_25545: 3-methyladenine DNA glycosylase [K01246; EC 3.2.2.20]
KPNIH30_23200: formamidopyrimidine-DNA glycosylase [K03649; EC 3.2.2.28]
KPNIH30_11055: hypothetical protein [K01142; EC 3.1.11.2]
KPNIH30_18495: endonuclease IV [K01151; EC 3.1.21.2]
KPNIH30_00125: DNA polymerase I [K02335; EC 2.7.7.7]
KPNIH30_22095: ssDNA exonuclease RecJ [K07462; EC 3.1.-.-]
ligA (KPNIH30_19335): NAD-dependent DNA ligase LigA [K01972; EC 6.5.1.2]
ligB (KPNIH30_26005): NAD-dependent DNA ligase LigB [K01972; EC 6.5.1.2]
